A KEGG organism pathway
Organism: Chroicocephalus ridibundus (black-headed gull) (Eukaryotes > Animals > Birds > other Neoaves)
Genes are placed on KEGG's reference pathway by orthology. The organism may not use every step.
Only part of this genome's gene assignments is listed here.

Interactions and regulation (reference wiring, genes placed by orthology):
TNFRSF14 activates TRAF2/TRAF5.
TRAF2/TRAF5 acts indirectly on CHUK/IKBKB/IKBKG (phosphorylation).
CHUK/IKBKB/IKBKG phosphorylates NFKBIA.
The complex of ITGA5 + ITGB3 activates SRC.
SRC activates SYK.
SYK activates CARD9.
134516068 [TLR2]/134516575 [TLR2]/134525982 [TLR2] activates MYD88.
MYD88 activates the complex of IRAK4 + TRAF6.
The complex of IRAK4 + TRAF6 activates CHUK and the complex of TAB1/TAB2 + MAP3K7.
The complex of TAB1/TAB2 + MAP3K7 activates CHUK/IKBKB/IKBKG.
CHUK activates IRF7.
IRF7 induces expression of 134508930 [IFNA] and 134508576 [IFNB].
NFKB1/RELA induces expression of BIRC2, NFKB1 and RELA.
TLR3 activates TICAM1.
TICAM1 activates the complex of IRAK4 + TRAF6.
NFKB1/RELA induces expression of 134526614 [IL1B], 134518385 [CCL5], IL6 and IL12A/IL12B/134515835 [IL12B].
RIGI activates MAVS.
MAVS activates the complex of IRAK4 + TRAF6 and TRAF3.
TRAF3 activates the complex of IKBKE + TBK1.
The complex of IKBKE + TBK1 activates IRF7 by phosphorylation.
IFIH1 activates MAVS.
CGAS activates Cyclic GMP-AMP.
TBK1 activates IRF7.
EIF2AK2 phosphorylates EIF2S1.
PPP1CB/PPP1CA/PPP1CC inhibits EIF2S1 by dephosphorylation.
2-5A activates RNASEL.
134508930 [IFNA]/134508576 [IFNB] activates IFNAR1/IFNAR2.
IFNAR1/IFNAR2 binds JAK1/TYK2.
JAK1/TYK2 activates STAT1/STAT2 by phosphorylation.
STAT1/STAT2 induces expression of EIF2AK2.
IFNG activates IFNGR1/IFNGR2.
IFNGR1/IFNGR2 binds JAK1/JAK2.
JAK1/JAK2 activates STAT1 by phosphorylation.
STAT1 induces expression of EIF2AK2.
SOCS3 inhibits JAK1/TYK2.
134514575 [IRF9] binds STAT1/STAT2.
TAP1/TAP2 binds the complex of PDIA3 + CALR/134526229 [CALR].
SRPK1 activates SRSF1 group (SRSF1, SRSF2, SRSF3, SRSF5, SRSF6, SRSF4, SRSF7, 134514246 [SRSF4_5_6], 134512683 [SRSF7]) by phosphorylation.
SRSF1 group has lost its interaction with NXF1.
PIK3CB group (PIK3CB, PIK3CA, PIK3CD, PIK3R1, PIK3R3, PIK3R2) activates Phosphatidylinositol-3,4,5-trisphosphate.
Phosphatidylinositol-3,4,5-trisphosphate activates AKT2/AKT3/AKT1.
AKT2/AKT3/AKT1 inhibits the complex of TSC1 + TSC2.
The complex of TSC1 + TSC2 inhibits RHEB.
RHEB activates MTOR.
MTOR inhibits EIF4EBP1.
FASLG activates FAS.
FAS activates FADD.
FADD activates CASP8.
CASP8 activates CASP3 and BID.
BID activates BAK1.
134523437 [TNFRSF1A] indirectly activates TRADD.
TRADD activates FADD.
BCL2 inhibits BAK1.
APAF1 activates CASP9.
CASP9 activates CASP3.

Genes:
PIK3CB (134517495): phosphatidylinositol-4,5-bisphosphate 3-kinase catalytic subunit alpha/beta/delta [K00922; EC 2.7.1.153]
PIK3CA (134517747): phosphatidylinositol-4,5-bisphosphate 3-kinase catalytic subunit alpha/beta/delta [K00922; EC 2.7.1.153]
PIK3CD (134524147): phosphatidylinositol-4,5-bisphosphate 3-kinase catalytic subunit alpha/beta/delta [K00922; EC 2.7.1.153]
RNASEL (134519876): ribonuclease L [K01165]
APAF1 (134509999): apoptotic protease-activating factor [K02084]
BCL2 (134511696): apoptosis regulator Bcl-2 [K02161]
CASP3 (134515856): caspase 3 [K02187; EC 3.4.22.56]
FADD (134515144): FAS-associated death domain protein [K02373]
NFKB1 (134516316): nuclear factor NF-kappa-B p105 subunit [K02580]
PIK3R1 (134508201): phosphoinositide-3-kinase regulatory subunit alpha/beta/delta [K02649]
PIK3R3 (134519972): phosphoinositide-3-kinase regulatory subunit alpha/beta/delta [K02649]
PIK3R2 (134526425): phosphoinositide-3-kinase regulatory subunit alpha/beta/delta [K02649]
134523437: tumor necrosis factor receptor superfamily member 1A-like [K03158]
TRADD (134515358): tumor necrosis factor receptor type 1-associated DEATH domain protein [K03171]
TRAF2 (134523644): (RefSeq) TNF receptor-associated factor 2 isoform X1 [K03173; EC 2.3.2.27]
TRAF3 (134514811): TNF receptor-associated factor 3 [K03174]
TRAF6 (134514724): (RefSeq) TNF receptor-associated factor 6 [K03175; EC 2.3.2.27]
EIF2S1 (134514272): translation initiation factor 2 subunit 1 [K03237]
EIF2B1 (134522929): translation initiation factor eIF-2B subunit alpha [K03239]
EIF2B5 (134517619): translation initiation factor eIF-2B subunit epsilon [K03240]
EIF2B3 (134519934): translation initiation factor eIF-2B subunit gamma [K03241]
EIF2B4 (134513729): translation initiation factor eIF-2B subunit delta [K03680]
EIF2B2 (134514077): translation initiation factor eIF-2B subunit beta [K03754]
C5 (134523706): complement C5 [K03994]
FASLG (134519760): (RefSeq) tumor necrosis factor ligand superfamily member 6 [K04389]
FAS (134517745): (RefSeq) tumor necrosis factor receptor superfamily member 6 [K04390]
CASP8 (134518269): caspase 8 [K04398; EC 3.4.22.61]
CASP9 (134524291): caspase 9 [K04399; EC 3.4.22.62]
TAB1 (134509851): TAK1-binding protein 1 [K04403]
TAB2 (134513121): TAK1-binding protein 2 [K04404]
MAP3K7 (134513372): mitogen-activated protein kinase kinase kinase 7 [K04427; EC 2.7.11.25]
JAK2 (134508160): Janus kinase 2 [K04447; EC 2.7.10.2]
AKT2 (134509474): RAC serine/threonine-protein kinase [K04456; EC 2.7.11.1]
AKT3 (134512983): RAC serine/threonine-protein kinase [K04456; EC 2.7.11.1]
AKT1 (134514924): RAC serine/threonine-protein kinase [K04456; EC 2.7.11.1]
CHUK (134517204): inhibitor of nuclear factor kappa-B kinase subunit alpha [K04467; EC 2.7.11.10]
134526614: interleukin 1 beta [K04519]
BCL2L1 (134522665): Bcl-2-like 1 (apoptosis regulator Bcl-X) [K04570]
IFNG (134510804): interferon gamma [K04687]
134514575: interferon regulatory factor 9 [K04693]
SOCS3 (134523193): (RefSeq) suppressor of cytokine signaling 3 [K04696]
BID (134526928): BH3 interacting domain death agonist [K04726]
MYD88 (134511020): myeloid differentiation primary response protein MyD88 [K04729]
IRAK4 (134510165): interleukin-1 receptor-associated kinase 4 [K04733; EC 2.7.11.1]
NFKBIA (134515080): NF-kappa-B inhibitor alpha [K04734]
RELA (134508086): transcription factor p65 [K04735]
IFNAR1 (134520679): interferon receptor 1 [K05130]
IFNAR2 (134520686): interferon receptor 2 [K05131]
IFNGR1 (134513200): (RefSeq) interferon gamma receptor 1 [K05132]
IFNGR2 (134520662): interferon gamma receptor 2 [K05133]
TNFRSF14 (134524010): (RefSeq) tumor necrosis factor receptor superfamily member 14 [K05152]
TLR3 (134516459): (RefSeq) toll-like receptor 3 [K05401]
IL6 (134510572): interleukin 6 [K05405]
IL12A (134517882): interleukin 12A [K05406]
TBK1 (134510130): TANK-binding kinase 1 [K05410; EC 2.7.11.10]
134508930: interferon alpha [K05414]
134508576: interferon beta [K05415]
134515835: interleukin 12B [K05425]
IL12B (134522167): interleukin 12B [K05425]
TAP1 (134507802): ATP-binding cassette, subfamily B (MDR/TAP), member 2 [K05653; EC 7.4.2.14]
TAP2 (134507797): ATP-binding cassette, subfamily B (MDR/TAP), member 3 [K05654; EC 7.4.2.14]
SRC (134522349): tyrosine-protein kinase Src [K05704; EC 2.7.10.2]
TICAM1 (134526321): toll-like receptor adapter molecule 1 [K05842]
SYK (134508838): spleen tyrosine kinase [K05855; EC 2.7.10.2]
134524860: nectin-1-like [K06081]
PPP1CB (134512850): serine/threonine-protein phosphatase PP1 catalytic subunit [K06269; EC 3.1.3.16]
PPP1CA (134515074): serine/threonine-protein phosphatase PP1 catalytic subunit [K06269; EC 3.1.3.16]
PPP1CC (134522914): serine/threonine-protein phosphatase PP1 catalytic subunit [K06269; EC 3.1.3.16]
ITGA5 (134526759): (RefSeq) LOW QUALITY PROTEIN: integrin alpha-5 [K06484]
ITGB3 (134524522): (RefSeq) integrin beta-3 [K06493]
CD74 (134522071): (RefSeq) HLA class II histocompatibility antigen gamma chain isoform X1 [K06505]
MTOR (134524059): serine/threonine-protein kinase mTOR [K07203; EC 2.7.11.1]
EIF4EBP1 (134526616): eukaryotic translation initiation factor 4E binding protein 1 [K07205]
TSC1 (134523667): tuberous sclerosis 1 [K07206]
TSC2 (134519153): tuberous sclerosis 2 [K07207]
RHEB (134511039): Ras homolog enriched in brain [K07208]
IKBKB (134526705): inhibitor of nuclear factor kappa-B kinase subunit beta [K07209; EC 2.7.11.10]
IKBKG (134509819): inhibitor of nuclear factor kappa-B kinase subunit gamma [K07210]
IKBKE (134525655): inhibitor of nuclear factor kappa-B kinase subunit epsilon [K07211; EC 2.7.11.10]
PTPN11 (134522704): tyrosine-protein phosphatase non-receptor type 11 [K07293; EC 3.1.3.48]
134524205: tyrosine-protein phosphatase non-receptor type 11 [K07293; EC 3.1.3.48]
B2M (134521123): beta-2-microglobulin [K08055]
PDIA3 (134520965): protein disulfide-isomerase A3 [K08056; EC 5.3.4.1]
CALR (134507972): calreticulin [K08057]
134526229: calreticulin [K08057]
POU2F1 (134521717): POU domain transcription factor, class 2 [K09364]
POU2F3 (134524961): POU domain transcription factor, class 2 [K09364]
IRF7 (134514379): interferon regulatory factor 7 [K09447]
TRAF5 (134512784): (RefSeq) TNF receptor-associated factor 5 [K09849]
134520695: protein PML-like [K10054; EC 2.3.2.-]
134521130: protein PML-like [K10054; EC 2.3.2.-]
134516068: toll-like receptor 2 type-2 [K10159]
134516575: toll-like receptor 2 type-1 [K10159]
134525982: toll-like receptor 2 [K10159]
JAK1 (134519805): Janus kinase 1 [K11217; EC 2.7.10.2]
TYK2 (134507963): non-receptor tyrosine-protein kinase TYK2 [K11219; EC 2.7.10.2]
STAT1 (134518117): signal transducer and activator of transcription 1 [K11220]
STAT2 (134526786): signal transducer and activator of transcription 2 [K11221]
134518385: C-C motif chemokine 5 [K12499]
RIGI (134509043): ATP-dependent RNA helicase DDX58 [K12646; EC 5.6.2.6]
IFIH1 (134518468): interferon-induced helicase C domain-containing protein 1 [K12647; EC 5.6.2.6]
MAVS (134516401): mitochondrial antiviral-signaling protein [K12648]
CARD9 (134523754): caspase recruitment domain-containing protein 9 [K12794]
ALYREF (134523219): THO complex subunit 4 [K12881]
SRSF1 (134518431): serine/arginine-rich splicing factor 1 [K12890]
SRSF2 (134523317): serine/arginine-rich splicing factor 2/8 [K12891]
SRSF3 (134525665): serine/arginine-rich splicing factor 3 [K12892]
134514246: serine/arginine-rich splicing factor 4/5/6 [K12893]
SRSF5 (134514382): serine/arginine-rich splicing factor 4/5/6 [K12893]
SRSF6 (134522348): serine/arginine-rich splicing factor 4/5/6 [K12893]
SRSF4 (134525188): serine/arginine-rich splicing factor 4/5/6 [K12893]
134512683: serine/arginine-rich splicing factor 7 [K12896]
SRSF7 (134512686): serine/arginine-rich splicing factor 7 [K12896]
BAK1 (134525559): Bcl-2 homologous antagonist/killer [K14021]
NXF1 (134508090): nuclear RNA export factor [K14284]
SRPK1 (134525458): serine/threonine-protein kinase SRPK1 [K15409; EC 2.7.11.1]
BIRC2 (134513373): (RefSeq) baculoviral IAP repeat-containing protein 2 [K16060]
EIF2AK2 (134512927): eukaryotic translation initiation factor 2-alpha kinase 2 [K16195; EC 2.7.11.1]
CGAS (134513455): cyclic GMP-AMP synthase [K17834; EC 2.7.7.86]
HCFC2 (134508761): host cell factor 2 [K27390]
TAPBPL (134523854): tapasin-related protein [K28445]

Name of this pathway: Herpes simplex virus 1 infection - Chroicocephalus ridibundus (black-headed gull)
KEGG pathway crid05168
Class: Human Diseases > Infectious disease: viral

Herpes simplex virus 1(HSV-1) is a common human pathogen, which initially infects orofacial mucosal surfaces. The virus replicates in epithelial cells at these sites, causing clinically overt disease characterized by vesicular lesions. HSV-1 then penetrates to the nervous system and establishes latency in sensory neurons. Throughout the lifetime of the host, HSV-1 may reactivate from its latent state and reinitiate a lytic infection cycle. HSV-1 has developed various mechanisms to escape its host innate immune responses and increased its capacity to replicate and to persist. ICP34.5, ICP0, ICP27, Us11 and Vhs (UL41) are the proteins involved in viral interference.
